A KEGG organism pathway
Organism: Halorhabdus utahensis (Prokaryotes > Archaea > Methanobacteriota > Halorhabdus)
The steps and any description are KEGG's general ones. This genome's genes are matched to them by orthology.
Only part of this genome's gene assignments is listed here.

## Reaction sequence 1
Step 1: L-Aspartate => 4-Phospho-L-aspartate. ATP + L-Aspartate <=> ADP + 4-Phospho-L-aspartate (R00480, EC 2.7.2.4). Catalysed by aspartate kinase: Huta_1243.
Step 2: 4-Phospho-L-aspartate => L-Aspartate 4-semialdehyde. L-Aspartate 4-semialdehyde + Orthophosphate + NADP+ <=> 4-Phospho-L-aspartate + NADPH + H+ (R02291, EC 1.2.1.11). Catalysed by aspartate-semialdehyde dehydrogenase: Huta_0768.
Step 3: L-Aspartate 4-semialdehyde <=> L-Homoserine. L-Homoserine + NAD+ <=> L-Aspartate 4-semialdehyde + NADH + H+ (R01773, EC 1.1.1.3). Catalysed by homoserine dehydrogenase: Huta_0812. Alternatively: L-Homoserine + NADP+ <=> L-Aspartate 4-semialdehyde + NADPH + H+ (R01775, EC 1.1.1.3). Catalysed by homoserine dehydrogenase: Huta_0812.
Step 4: L-Homoserine => O-Phospho-L-homoserine. ATP + L-Homoserine <=> ADP + O-Phospho-L-homoserine (R01771, EC 2.7.1.39). Catalysed by homoserine kinase: Huta_0058.
Step 5: O-Phospho-L-homoserine => L-Threonine. O-Phospho-L-homoserine + H2O <=> L-Threonine + Orthophosphate (R01466, EC 4.2.3.1). Catalysed by threonine synthase: Huta_1259, Huta_1493.

## Further reactions
L-Serine => Pyruvate. L-Serine <=> Pyruvate + Ammonia (R00220, EC 4.3.1.19). Catalysed by threonine dehydratase: Huta_1526.
O-Phospho-L-serine => L-Serine. O-Phospho-L-serine + H2O <=> L-Serine + Orthophosphate (R00582, EC 3.1.3.3). Catalysed by phosphoserine phosphatase: Huta_0222.
Dihydrolipoylprotein => Lipoylprotein. Dihydrolipoylprotein + NAD+ <=> Lipoylprotein + NADH + H+ (R03815, EC 1.8.1.4). Catalysed by dihydrolipoyl dehydrogenase: Huta_1805.
L-Threonine => 2-Oxobutanoate. L-Threonine <=> 2-Oxobutanoate + Ammonia (R00996, EC 4.3.1.19). Catalysed by threonine dehydratase: Huta_1526.
L-Serine => L-Tryptophan. L-Serine + Indoleglycerol phosphate <=> L-Tryptophan + D-Glyceraldehyde 3-phosphate + H2O (R02722, EC 4.2.1.20). Catalysed by tryptophan synthase alpha chain: Huta_1171.
D-Glycerate => 2-Phospho-D-glycerate. D-Glycerate + ATP <=> 2-Phospho-D-glycerate + ADP (R08572, EC 2.7.1.165). Catalysed by glycerate 2-kinase: Huta_2454.
2-Phospho-D-glycerate <=> 3-Phospho-D-glycerate (R01518, EC 5.4.2.12). Catalysed by 2,3-bisphosphoglycerate-independent phosphoglycerate mutase: Huta_1587.

Name of this pathway: Glycine, serine and threonine metabolism - Halorhabdus utahensis
KEGG pathway hut00260
Class: Metabolism > Amino acid metabolism

## Modules complete in this genome
Threonine biosynthesis, aspartate => homoserine => threonine (M00018)
